EMBL GEMs Rubrimonas cliftonensis DSM 15345: Transport, Outer Membrane
Organism: Rubrimonas cliftonensis DSM 15345
23 reactions and 8 genes.
The model file names no subsystems; reactions are grouped by the subsystem or pathway that their identifiers have in BiGG, VMH, KEGG or MetaCyc, so a group may be only a fragment of its pathway.

1. 3-methylbutanoic acid transport via diffusion (extracellular to periplasm)
   3-Methylbutanoic acid [extracellular space] <-> 3-Methylbutanoic acid [periplasm]
   Genes: WP_093247505.1 or WP_093252315.1

2. 4-hydroxybenzaldehyde transport via diffusion (extracellular to periplasm)
   4-Hydroxybenzaldehyde [extracellular space] <-> 4-Hydroxybenzaldehyde [periplasm]
   Genes: WP_093247505.1 or WP_093252315.1

3. Arsenate transporter (extracellular to periplasm)
   Arsenate [extracellular space] <-> Arsenate [periplasm]
   Genes: WP_093247505.1 or WP_093252315.1

4. Butanol transport via diffusion (extracellular to periplasm)
   Butanol [extracellular space] <-> Butanol [periplasm]
   Genes: WP_093247505.1 or WP_093252315.1

5. Benzaldehyde transport via diffusion (Extra-organism to periplasm)
   Benzaldehyde [periplasm] <-> Benzaldehyde [extracellular space]
   Genes: WP_093247505.1 or WP_093252315.1

6. Fatty acid (dodecanoate) transport via facilitated irreversible diffusion (extracellular to periplasm)
   Dodecanoate (n-C12:0) [extracellular space] -> Dodecanoate (n-C12:0) [periplasm]
   Genes: WP_093250314.1

7. Fe-enterobactin transport via ton system (extracellular)
   Fe-enterobactin [extracellular space] + H+ [periplasm] -> H+ [cytosol] + Fe-enterobactin [periplasm]

8. Guanine transport via diffusion (extracellular to periplasm)
   Guanine [extracellular space] <-> Guanine [periplasm]
   Genes: WP_093247505.1 or WP_093252315.1

9. Hexadecanoate transport via facilitated irreversible diffusion (extracellular to periplasm)
   Hexadecanoate (n-C16:0) [extracellular space] -> Hexadecanoate (n-C16:0) [periplasm]
   Genes: WP_093250314.1

10. Hexadecenoate transport via facilitated irreversible diffusion (extracellular to periplasm)
   Hexadecenoate (n-C16:1) [extracellular space] -> Hexadecenoate (n-C16:1) [periplasm]
   Genes: WP_093250314.1

11. 4-hydroxyphenylacetate transport via diffusion (extracellular to periplasm)
   4-Hydroxyphenylacetate [extracellular space] <-> 4-Hydroxyphenylacetate [periplasm]
   Genes: WP_093247915.1 or WP_093254325.1

12. Isobutyrate transport via diffusion (extracellular to periplasm)
   Isobutyrate [extracellular space] <-> Isobutyrate [periplasm]
   Genes: WP_093247505.1 or WP_093252315.1

13. KDO(2)-lipid IV A transport via vector (periplasm to extracellular)
   KDO(2)-lipid IV(A) [periplasm] -> KDO(2)-lipid IV(A) [extracellular space]

14. Octadecanoate transport via facilitated irreversible diffusion (extracellular to periplasm)
   Octadecanoate (n-C18:0) [extracellular space] -> Octadecanoate (n-C18:0) [periplasm]
   Genes: WP_093250314.1

15. Octadecenoate (n-C18:1) transport via facilitated irreversible diffusion (extracellular to periplasm)
   Octadecenoate (n-C18:1) [extracellular space] -> Octadecenoate (n-C18:1) [periplasm]
   Genes: WP_093250314.1

16. Salmochelin S4 Fe III transport via ton system extracellular
   H+ [periplasm] + Salmochelin-S4-Fe-III [extracellular space] -> H+ [cytosol] + Salmochelin-S4-Fe-III [periplasm]

17. Toluene  outer membrane porin transport
   Toluene [extracellular space] <-> Toluene [periplasm]
   Genes: WP_093247505.1 or WP_093252315.1

18. Tetradecanoate transport via facilitated irreversible diffusion (extracellular to periplasm)
   Tetradecanoate (n-C14:0) [extracellular space] -> Tetradecanoate (n-C14:0) [periplasm]
   Genes: WP_093250314.1

19. Tetradecenoate transport via facilitated irreversible diffusion (extracellular to periplasm)
   Tetradecenoate (n-C14:1) [extracellular space] -> Tetradecenoate (n-C14:1) [periplasm]
   Genes: WP_093250314.1

20. Novobiocin transport via diffusion (extracellular to periplasm)
   Novobiocin [extracellular space] <-> Novobiocin [periplasm]
   Genes: none (spontaneous)

21. Novobiocin transport via TolC system
   H+ [periplasm] + Novobiocin [periplasm] -> H+ [cytosol] + Novobiocin [extracellular space]
   Genes: WP_093247769.1 and WP_093247770.1 and WP_093248010.1

22. Rifampin transport via diffusion (extracellular to periplasm)
   Rifampin [extracellular space] <-> Rifampin [periplasm]
   Genes: none (spontaneous)

23. Rifampin transport via TolC system
   H+ [periplasm] + Rifampin [periplasm] -> H+ [cytosol] + Rifampin [extracellular space]
   Genes: WP_093247769.1 and WP_093247770.1 and WP_093248010.1

Genes: WP_093247505.1, WP_093252315.1, WP_093250314.1, WP_093247915.1, WP_093254325.1, WP_093247769.1, WP_093247770.1, WP_093248010.1